L-asparagine biosynthesis in Fusobacterium ulcerans 12-1B

Class: Amino-acid biosynthesis. Proteins placed by automatic annotation (unreviewed entries).

Sub-pathway: L-asparagine from L-aspartate (ammonia route)
Step 1 of 1: aspartate--ammonia ligase (EC 6.3.1.1). Genes: asnA (HMPREF0402_01403, H1PSL0)
  L-aspartate + NH4(+) + ATP = L-asparagine + AMP + diphosphate + H(+) [RHEA:11372]
